Organism: Moraxella porci DSM 25326. Proteins placed by automatic annotation (unreviewed entries).

Sub-pathway: N(2)-acetyl-L-ornithine from L-glutamate
Step 1 of 4: amino-acid N-acetyltransferase (EC 2.3.1.1). Genes: argA (B0681_08000, A0A1T0CNR2)
  L-glutamate + acetyl-CoA = N-acetyl-L-glutamate + CoA + H(+) [RHEA:24292]
Step 1 of 4: amino-acid N-acetyltransferase (EC 2.3.1.1); glutamate N-acetyltransferase (EC 2.3.1.35). Genes: argJ (B0681_02435, A0A1T0CWK9)
  L-glutamate + acetyl-CoA = N-acetyl-L-glutamate + CoA + H(+) [RHEA:24292]
  N(2)-acetyl-L-ornithine + L-glutamate = N-acetyl-L-glutamate + L-ornithine [RHEA:15349]
Step 2 of 4: acetylglutamate kinase (EC 2.7.2.8). Genes: argB (B0681_04375, A0A1T0CSF3)
  N-acetyl-L-glutamate + ATP = N-acetyl-L-glutamyl 5-phosphate + ADP [RHEA:14629]
Step 3 of 4: N-acetyl-gamma-glutamyl-phosphate reductase (EC 1.2.1.38). Genes: argC (B0681_04640, A0A1T0CSL7)
  N-acetyl-L-glutamate 5-semialdehyde + phosphate + NADP(+) = N-acetyl-L-glutamyl 5-phosphate + NADPH + H(+) [RHEA:21588]
Step 4 of 4: acetylornithine transaminase (EC 2.6.1.11). Genes: argD (B0681_01495, A0A1T0CWG6)
  N(2)-acetyl-L-ornithine + 2-oxoglutarate = N-acetyl-L-glutamate 5-semialdehyde + L-glutamate [RHEA:18049]

Sub-pathway: carbamoyl phosphate from bicarbonate
Step 1 of 1: carbamoyl-phosphate synthase (glutamine-hydrolyzing) (EC 6.3.5.5). Genes: carA (B0681_05290, A0A1T0CSU6)
  hydrogencarbonate + L-glutamine + 2 ATP + H2O = carbamoyl phosphate + L-glutamate + 2 ADP + phosphate + 2 H(+) [RHEA:18633]
  L-glutamine + H2O = L-glutamate + NH4(+) [RHEA:15889]
Step 1 of 1: carbamoyl-phosphate synthase (glutamine-hydrolyzing) (EC 6.3.5.5); carbamoyl-phosphate synthase (ammonia) (EC 6.3.4.16). Genes: carB (B0681_05300, A0A1T0CSY7)
  hydrogencarbonate + L-glutamine + 2 ATP + H2O = carbamoyl phosphate + L-glutamate + 2 ADP + phosphate + 2 H(+) [RHEA:18633]
  hydrogencarbonate + NH4(+) + 2 ATP = carbamoyl phosphate + 2 ADP + phosphate + 2 H(+) [RHEA:18029]

Sub-pathway: L-arginine from L-ornithine and carbamoyl phosphate
Step 2 of 3: argininosuccinate synthase (EC 6.3.4.5). Genes: argG (B0681_00305, A0A1T0CVJ3)
  L-citrulline + L-aspartate + ATP = 2-(N(omega)-L-arginino)succinate + AMP + diphosphate + H(+) [RHEA:10932]
Step 3 of 3: argininosuccinate lyase (EC 4.3.2.1). Genes: argH (B0681_08750, A0A1T0CNW4)
  2-(N(omega)-L-arginino)succinate = fumarate + L-arginine [RHEA:24020]

Pathway: L-arginine biosynthesis (amino-acid biosynthesis) in Moraxella porci DSM 25326.
